Organism: Mesorhizobium prunaredense. Proteins placed by automatic annotation (unreviewed entries).

Sub-pathway: FAD from FMN
Step 1 of 1: FAD synthase (EC 2.7.7.2); riboflavin kinase (EC 2.7.1.26). Genes: BQ8794_10455 (A0A1R3UZM5)
  FMN + ATP + H(+) = FAD + diphosphate [RHEA:17237]
  riboflavin + ATP = FMN + ADP + H(+) [RHEA:14357]

Pathway: FAD biosynthesis (cofactor biosynthesis) in Mesorhizobium prunaredense.
